Organism: Nostoc minutum NIES-26. Proteins placed by automatic annotation (unreviewed entries).

Sub-pathway: L-homoserine from L-aspartate
Step 1 of 3: aspartate kinase (EC 2.7.2.4). Genes: A6770_18680 (A0A367RAK6)
  L-aspartate + ATP = 4-phospho-L-aspartate + ADP [RHEA:23776]
Step 2 of 3: aspartate-semialdehyde dehydrogenase (EC 1.2.1.11). Genes: asd (A6770_36440, A0A367RX09), asd (A6770_08615, A0A367S2E4)
  L-aspartate 4-semialdehyde + phosphate + NADP(+) = 4-phospho-L-aspartate + NADPH + H(+) [RHEA:24284]
Step 3 of 3: homoserine dehydrogenase (EC 1.1.1.3). Genes: A6770_23790 (A0A367QX38)
  L-homoserine + NADP(+) = L-aspartate 4-semialdehyde + NADPH + H(+) [RHEA:15761]

Sub-pathway: L-methionine from L-homocysteine (MetH route)
Step 1 of 1: methionine synthase (EC 2.1.1.13). Genes: A6770_02585 (A0A367QS98)
  (6S)-5-methyl-5,6,7,8-tetrahydrofolate + L-homocysteine = (6S)-5,6,7,8-tetrahydrofolate + L-methionine [RHEA:11172]

Pathway: L-methionine biosynthesis via de novo pathway (amino-acid biosynthesis) in Nostoc minutum NIES-26.
